Organism: Sequoiadendron giganteum
Source: MapMan bin assignment (PLAZA 5.0)

Genes assigned to this bin (1):
- SEGI_03478

MapMan bin: Photosynthesis > calvin cycle > fructose-1,6-bisphosphatase
Identifier: 1.2.6
Parent bin: Photosynthesis > calvin cycle
